Pathway: Carbapenem biosynthesis - Klebsiella pneumoniae subsp. pneumoniae KPNIH30
KEGG pathway kpw00332
Organism: Klebsiella pneumoniae subsp. pneumoniae KPNIH30 (Prokaryotes > Bacteria > Enterobacteria > Klebsiella)
The steps and any description are KEGG's general ones. This genome's genes are matched to them by orthology.
Class: Metabolism > Biosynthesis of other secondary metabolites

Carbapenems are broad-spectrum beta-lactam antibiotics, which are often considered as the antibiotics of last resort. A naturally occurring carbapenem, thienamycin, was first discovered in Streptomyces cattleya. This diagram shows how a simple carbapenem, carbapenem-3-carboxylate, is synthesized from malonyl-CoA and pyrroline-5-carboxylate. For structurally complex carbapenems, such as thienamycin, olivanic acid, epi-thienamycin and carbapenems of the OA-6129 group, uncertainty remains about the mechanism and timing for the inversion of the C-5 carbapenam bridgehead, the desaturation of the C-2/C-3 bond and the attachment of the C-2 and C-6 side chains.

Reactions
- L-Glutamate => L-Glutamyl 5-phosphate. ATP + L-Glutamate <=> ADP + L-Glutamyl 5-phosphate (R00239, EC 2.7.2.11). Catalysed by glutamate 5-kinase: KPNIH30_05255.
- L-Glutamyl 5-phosphate => L-Glutamate 5-semialdehyde. L-Glutamate 5-semialdehyde + Orthophosphate + NADP+ <=> L-Glutamyl 5-phosphate + NADPH + H+ (R03313, EC 1.2.1.41). Catalysed by glutamate-5-semialdehyde dehydrogenase: KPNIH30_05250.

Compounds on the reference map, across all species
CoA; L-Glutamate; Malonyl-CoA; L-Cysteine; L-Proline; Pantetheine; Pantetheine 4'-phosphate; L-Glutamate 5-semialdehyde; L-Glutamyl 5-phosphate; (S)-1-Pyrroline-5-carboxylate; Thienamycin; (5R)-Carbapen-2-em-3-carboxylate; Epithienamycin E; (2S,5S)-trans-Carboxymethylproline; (3S,5S)-Carbapenam-3-carboxylic acid; 8-Dehydroxythienamycin; Northienamycin; OA-6129 B1; OA-6129 B2; N-Acetylthienamycin; Epithienamycin F; OA-6129 A; OA-6129 C; MM 4550; Deacetylepithienamycin F; C20817; C20818; C20819; 2,3-Dihydrothienamycin; C20821; C20822; C20823

Related pathways
- Arginine and proline metabolism
